# beta-Lactam resistance - Stackebrandtia nassauensis
KEGG pathway sna01501
Organism: Stackebrandtia nassauensis (Prokaryotes > Bacteria > Actinomycetota > Stackebrandtia)
Derived from the reference map by orthology, which does not show that the pathway is active here.
Class: Human Diseases > Drug resistance: antimicrobial

Interactions and regulation (reference wiring, genes placed by orthology)
- Snas_3023 [penP] group (Snas_3023 [penP], Snas_2988 [penP], Snas_5947 [penP], Snas_1746 [penP]) inhibits beta-Lactam antibiotics.
- beta-Lactam antibiotics inhibits Snas_2665 [ftsI].
- beta-Lactam antibiotics indirectly activates Snas_4144 [oppA] group (Snas_4144 [oppA], Snas_5516 [oppA], Snas_5515 [oppB], Snas_4143 [oppB], Snas_5514 [oppC], Snas_4142 [oppC], Snas_4141 [oppD], Snas_4140 [oppF]).
- beta-Lactam antibiotics activates Snas_4543 [blaR1]/Snas_4744 [blaR1].
- Snas_4543 [blaR1]/Snas_4744 [blaR1] inhibits Snas_4544 [blaI].
- Snas_4544 [blaI] represses expression of Snas_3023 [penP] group.
- Snas_4144 [oppA] group indirectly activates Snas_1931 [nagZ]/Snas_1364 [nagZ].
- Snas_1931 [nagZ]/Snas_1364 [nagZ] indirectly inhibits Snas_4544 [blaI].

Genes
- Snas_1931: glycoside hydrolase family 3 domain protein [K01207; EC 3.2.1.52]
- Snas_1364: Beta-N-acetylhexosaminidase [K01207; EC 3.2.1.52]
- Snas_4144: extracellular solute-binding protein family 5 [K15580]
- Snas_5516: extracellular solute-binding protein family 5 [K15580]
- Snas_5515: binding-protein-dependent transport systems inner membrane component [K15581]
- Snas_4143: binding-protein-dependent transport systems inner membrane component [K15581]
- Snas_5514: binding-protein-dependent transport systems inner membrane component [K15582]
- Snas_4142: binding-protein-dependent transport systems inner membrane component [K15582]
- Snas_4141: oligopeptide/dipeptide ABC transporter, ATPase subunit [K15583]
- Snas_4140: oligopeptide/dipeptide ABC transporter, ATPase subunit [K10823]
- Snas_4543: peptidase M56 BlaR1 [K02172]
- Snas_4744: peptidase M48 Ste24p [K02172]
- Snas_4544: transcriptional repressor, CopY family [K02171]
- Snas_3023: Beta-lactamase class A-like protein [K17836; EC 3.5.2.6]
- Snas_2988: Beta-lactamase class A-like protein [K17836; EC 3.5.2.6]
- Snas_5947: hypothetical protein [K17836; EC 3.5.2.6]
- Snas_1746: hypothetical protein [K17836; EC 3.5.2.6]
- Snas_2665: Peptidoglycan glycosyltransferase [K03587; EC 3.4.16.4]

Modules complete in this genome
- beta-Lactam resistance, Bla system (M00627)
